Organism: Homo sapiens
Modification: phosphorylation
Evidence: text mining, prediction, high-throughput screens or automatic expansion of pathway diagrams; not curated as such by hand; the effect may be indirect

Proteins and sites reported downstream:
1. PLCG1: Tyr783 [REACH; PMID 23028325]

Upstream protein: KRT15
Protein name: Keratin, type I cytoskeletal 15